Organism: Carica papaya
Source: MapMan bin assignment (PLAZA 5.0)

Genes assigned to this bin (1):
- Cpa.g.sc119.5

MapMan bin: Lipid metabolism > glycerolipid biosynthesis > phosphatidate > lyso-glycerophospholipid acyltransferase
Identifier: 5.2.1.5
Parent bin: Lipid metabolism > glycerolipid biosynthesis > phosphatidate
